Ornithine biosynthesis

Organism: Salvia hispanica
Source: Plant Reactome R-SHI-1119539; GO: L-ornithine biosynthetic process (GO:0006592)

Inferred computationally, by protein orthology, from the curated rice pathway; names of forms and residue numbers follow that pathway's proteins.

Part of: Amino acid biosynthesis

Steps in order:

Reaction 1: Conversion of NAcGlu to N-acetylglutamyl phosphate
Reaction: NAcGlu + ATP → N-acetylglutamyl-phosphate + ADP
Location: plastid stroma
Catalyst: Homologues of acetylglutamate kinase, acetylglutamate kinase activity (EC 2.7.2.8)
Where:
  NAcGlu = N-acetyl-L-glutamic acid
  N-acetylglutamyl-phosphate = N-acetyl-L-gamma-glutamyl phosphate
  Homologues of acetylglutamate kinase = any of g41929, g35508
Leads to: step 2

Reaction 2: Conversion of N-acetylglutamyl phosphate to N-acetyl-L-glutamate-5-semialdehyde
Reaction: N-acetylglutamyl-phosphate + NADPH → N-acetyl-L-glutamate 5-semialdehyde + NADP+ + Pi
Location: plastid stroma
Catalyst: g12089, N-acetyl-gamma-glutamyl-phosphate reductase (NADP+) activity (EC 1.2.1.38)
Where:
  N-acetyl-L-glutamate 5-semialdehyde = 2-acetamido-5-oxopentanoic acid
Leads to: step 3

Reaction 3: Conversion of L-Glu to N-acetyl-L-ornithine
Reaction: L-Glu + N-acetyl-L-glutamate 5-semialdehyde → N-acetyl-L-ornithine + 2OG
Location: plastid stroma
Catalyst: g42520, aspartate-semialdehyde dehydrogenase (NADP+) activity (EC 1.2.1.11)
Where:
  L-Glu = L-glutamate(1-)
  N-acetyl-L-ornithine = N(2)-acetyl-L-ornithine
  2OG = 2-oxoglutarate(2-)
Leads on, in another pathway, to: Synthesis of L-Ornithine catalyzed by acetyltransferase (in Arginine biosynthesis)

Participating genes (4): g12089, g35508, g41929, g42520